L-histidine biosynthesis in Sinorhizobium terangae

Class: Amino-acid biosynthesis. Proteins placed by automatic annotation (unreviewed entries).

Sub-pathway: L-histidine from 5-phospho-alpha-D-ribose 1-diphosphate
Step 1 of 9: ATP phosphoribosyltransferase (EC 2.4.2.17). Genes: hisG (GHK62_08910, A0A6N7LDT9)
  1-(5-phospho-beta-D-ribosyl)-ATP + diphosphate = 5-phospho-alpha-D-ribose 1-diphosphate + ATP [RHEA:18473]
Step 2 of 9: phosphoribosyl-ATP diphosphatase (EC 3.6.1.31). Genes: hisE (GHK62_18290, A0A6N7LFQ8)
  1-(5-phospho-beta-D-ribosyl)-ATP + H2O = 1-(5-phospho-beta-D-ribosyl)-5'-AMP + diphosphate + H(+) [RHEA:22828]
Step 3 of 9: phosphoribosyl-AMP cyclohydrolase (EC 3.5.4.19); phosphoribosyl-ATP diphosphatase (EC 3.6.1.31). Genes: hisI (GHK62_28425, A0A6N7LPN5)
  1-(5-phospho-beta-D-ribosyl)-5'-AMP + H2O = 1-(5-phospho-beta-D-ribosyl)-5-[(5-phospho-beta-D-ribosylamino)methylideneamino]imidazole-4-carboxamide [RHEA:20049]
  1-(5-phospho-beta-D-ribosyl)-ATP + H2O = 1-(5-phospho-beta-D-ribosyl)-5'-AMP + diphosphate + H(+) [RHEA:22828]
Step 4 of 9: 1-(5-phosphoribosyl)-5-[(5-phosphoribosylamino)methylideneamino]imidazole-4-carboxamide isomerase (EC 5.3.1.16). Genes: hisA (GHK62_18280, A0A6N7LID7)
  1-(5-phospho-beta-D-ribosyl)-5-[(5-phospho-beta-D-ribosylamino)methylideneamino]imidazole-4-carboxamide = 5-[(5-phospho-1-deoxy-D-ribulos-1-ylimino)methylamino]-1-(5-phospho-beta-D-ribosyl)imidazole-4-carboxamide [RHEA:15469]
Step 5 of 9: imidazole glycerol-phosphate synthase (EC 4.3.2.10). Genes: hisF (GHK62_18285, A0A6N7LGB1)
  5-[(5-phospho-1-deoxy-D-ribulos-1-ylimino)methylamino]-1-(5-phospho-beta-D-ribosyl)imidazole-4-carboxamide + L-glutamine = D-erythro-1-(imidazol-4-yl)glycerol 3-phosphate + 5-amino-1-(5-phospho-beta-D-ribosyl)imidazole-4-carboxamide + L-glutamate + H(+) [RHEA:24793]
Step 5 of 9: imidazole glycerol-phosphate synthase (EC 4.3.2.10); glutaminase (EC 3.5.1.2). Genes: hisH (GHK62_18275, A0A6N7LIR3)
  5-[(5-phospho-1-deoxy-D-ribulos-1-ylimino)methylamino]-1-(5-phospho-beta-D-ribosyl)imidazole-4-carboxamide + L-glutamine = D-erythro-1-(imidazol-4-yl)glycerol 3-phosphate + 5-amino-1-(5-phospho-beta-D-ribosyl)imidazole-4-carboxamide + L-glutamate + H(+) [RHEA:24793]
  L-glutamine + H2O = L-glutamate + NH4(+) [RHEA:15889]
Step 6 of 9: imidazoleglycerol-phosphate dehydratase (EC 4.2.1.19). Genes: hisB (GHK62_18265, A0A6N7LFS6)
  D-erythro-1-(imidazol-4-yl)glycerol 3-phosphate = 3-(imidazol-4-yl)-2-oxopropyl phosphate + H2O [RHEA:11040]
Step 7 of 9: histidinol-phosphate transaminase (EC 2.6.1.9). Genes: hisC (GHK62_02825, A0A6N7L765), hisC (GHK62_24165, A0A6N7LIM6), hisC (GHK62_30580, A0A6N7LMP7)
  L-histidinol phosphate + 2-oxoglutarate = 3-(imidazol-4-yl)-2-oxopropyl phosphate + L-glutamate [RHEA:23744]
Step 8 of 9: histidinol-phosphatase (EC 3.1.3.15). Genes: hisN (GHK62_12125, A0A6N7LEZ8)
  L-histidinol phosphate + H2O = L-histidinol + phosphate [RHEA:14465]
Step 9 of 9: histidinol dehydrogenase (EC 1.1.1.23). Genes: hisD (GHK62_09795, A0A6N7LDR4)
  L-histidinol + 2 NAD(+) + H2O = L-histidine + 2 NADH + 3 H(+) [RHEA:20641]

Not placed at a step:
Other members. Genes: hisZ (GHK62_08915, A0A6N7LDA3)
